A KEGG organism pathway
Organism: Mus musculus (house mouse) (Eukaryotes > Animals > Mammals > Rodents)

Reaction sequence 1:
1. Acyl-CoA + Acetyl-CoA => 3-Oxoacyl-CoA. Acyl-CoA + Acetyl-CoA <=> CoA + 3-Oxoacyl-CoA (R00391, EC 2.3.1.16). Catalysed by acetyl-CoA acyltransferase 2: Acaa2 (52538); acetyl-CoA acyltransferase: Hadhb (231086).
2. 3-Oxoacyl-CoA <=> (3S)-3-Hydroxyacyl-CoA. (3S)-3-Hydroxyacyl-CoA + NAD+ <=> 3-Oxoacyl-CoA + NADH + H+ (R01778, EC 1.1.1.211, 1.1.1.35). Catalysed by 3-hydroxyacyl-CoA dehydrogenase: Hadh (15107); enoyl-CoA hydratase / long-chain 3-hydroxyacyl-CoA dehydrogenase: Hadha (97212).
3. (3S)-3-Hydroxyacyl-CoA <=> trans-2,3-Dehydroacyl-CoA. (3S)-3-Hydroxyacyl-CoA <=> trans-2,3-Dehydroacyl-CoA + H2O (R02685, EC 4.2.1.17). Catalysed by enoyl-CoA hydratase: Echs1 (93747); enoyl-CoA hydratase / long-chain 3-hydroxyacyl-CoA dehydrogenase: Hadha.
4. trans-2,3-Dehydroacyl-CoA => Acyl-CoA. Acyl-CoA + NADP+ <=> trans-2,3-Dehydroacyl-CoA + NADPH + H+ (R07162, EC 1.3.1.38). Catalysed by mitochondrial enoyl-[acyl-carrier protein] reductase / trans-2-enoyl-CoA reductase: Mecr (26922).
5. From the substrate of step 1: Butanoyl-CoA + Acetyl-CoA => 3-Oxohexanoyl-CoA. Acetyl-CoA + Butanoyl-CoA <=> CoA + 3-Oxohexanoyl-CoA (R01177, EC 2.3.1.16). Catalysed by acetyl-CoA acyltransferase 2: Acaa2; acetyl-CoA acyltransferase: Hadhb.
6. 3-Oxohexanoyl-CoA <=> (S)-Hydroxyhexanoyl-CoA. (S)-Hydroxyhexanoyl-CoA + NAD+ <=> 3-Oxohexanoyl-CoA + NADH + H+ (R04748, EC 1.1.1.211, 1.1.1.35). Catalysed by 3-hydroxyacyl-CoA dehydrogenase: Hadh; enoyl-CoA hydratase / long-chain 3-hydroxyacyl-CoA dehydrogenase: Hadha.
7. (S)-Hydroxyhexanoyl-CoA <=> trans-Hex-2-enoyl-CoA. (S)-Hydroxyhexanoyl-CoA <=> trans-Hex-2-enoyl-CoA + H2O (R04749, EC 4.2.1.17). Catalysed by enoyl-CoA hydratase: Echs1; enoyl-CoA hydratase / long-chain 3-hydroxyacyl-CoA dehydrogenase: Hadha.
8. trans-Hex-2-enoyl-CoA => Hexanoyl-CoA. trans-Hex-2-enoyl-CoA + NADPH + H+ <=> Hexanoyl-CoA + NADP+ (R06985, EC 1.3.1.38). Catalysed by mitochondrial enoyl-[acyl-carrier protein] reductase / trans-2-enoyl-CoA reductase: Mecr.
9. Hexanoyl-CoA + Acetyl-CoA => 3-Oxooctanoyl-CoA. Hexanoyl-CoA + Acetyl-CoA <=> CoA + 3-Oxooctanoyl-CoA (R04747, EC 2.3.1.16). Catalysed by acetyl-CoA acyltransferase 2: Acaa2; acetyl-CoA acyltransferase: Hadhb.
10. 3-Oxooctanoyl-CoA <=> (S)-3-Hydroxyoctanoyl-CoA. (S)-3-Hydroxyoctanoyl-CoA + NAD+ <=> 3-Oxooctanoyl-CoA + NADH + H+ (R04745, EC 1.1.1.211, 1.1.1.35). Catalysed by 3-hydroxyacyl-CoA dehydrogenase: Hadh; enoyl-CoA hydratase / long-chain 3-hydroxyacyl-CoA dehydrogenase: Hadha.
11. (S)-3-Hydroxyoctanoyl-CoA <=> trans-Oct-2-enoyl-CoA. (S)-3-Hydroxyoctanoyl-CoA <=> trans-Oct-2-enoyl-CoA + H2O (R04746, EC 4.2.1.17). Catalysed by enoyl-CoA hydratase: Echs1; enoyl-CoA hydratase / long-chain 3-hydroxyacyl-CoA dehydrogenase: Hadha.
12. trans-Oct-2-enoyl-CoA => Octanoyl-CoA. Octanoyl-CoA + NADP+ <=> trans-Oct-2-enoyl-CoA + NADPH + H+ (R03776, EC 1.3.1.38). Catalysed by mitochondrial enoyl-[acyl-carrier protein] reductase / trans-2-enoyl-CoA reductase: Mecr.
13. Octanoyl-CoA + Acetyl-CoA => 3-Oxodecanoyl-CoA. Octanoyl-CoA + Acetyl-CoA <=> CoA + 3-Oxodecanoyl-CoA (R03778, EC 2.3.1.16). Catalysed by acetyl-CoA acyltransferase 2: Acaa2; acetyl-CoA acyltransferase: Hadhb.
14. 3-Oxodecanoyl-CoA <=> (S)-Hydroxydecanoyl-CoA. (S)-Hydroxydecanoyl-CoA + NAD+ <=> 3-Oxodecanoyl-CoA + NADH + H+ (R04743, EC 1.1.1.211, 1.1.1.35). Catalysed by 3-hydroxyacyl-CoA dehydrogenase: Hadh; enoyl-CoA hydratase / long-chain 3-hydroxyacyl-CoA dehydrogenase: Hadha.
15. (S)-Hydroxydecanoyl-CoA <=> trans-Dec-2-enoyl-CoA. (S)-Hydroxydecanoyl-CoA <=> trans-Dec-2-enoyl-CoA + H2O (R04744, EC 4.2.1.17). Catalysed by enoyl-CoA hydratase: Echs1; enoyl-CoA hydratase / long-chain 3-hydroxyacyl-CoA dehydrogenase: Hadha.
16. trans-Dec-2-enoyl-CoA => Decanoyl-CoA. Decanoyl-CoA + NADP+ <=> trans-Dec-2-enoyl-CoA + NADPH + H+ (R04753, EC 1.3.1.38). Catalysed by mitochondrial enoyl-[acyl-carrier protein] reductase / trans-2-enoyl-CoA reductase: Mecr.
17. Decanoyl-CoA + Acetyl-CoA => 3-Oxododecanoyl-CoA. Decanoyl-CoA + Acetyl-CoA <=> CoA + 3-Oxododecanoyl-CoA (R04742, EC 2.3.1.16). Catalysed by acetyl-CoA acyltransferase 2: Acaa2; acetyl-CoA acyltransferase: Hadhb.
18. 3-Oxododecanoyl-CoA <=> (S)-3-Hydroxydodecanoyl-CoA. (S)-3-Hydroxydodecanoyl-CoA + NAD+ <=> 3-Oxododecanoyl-CoA + NADH + H+ (R04741, EC 1.1.1.211, 1.1.1.35). Catalysed by 3-hydroxyacyl-CoA dehydrogenase: Hadh; enoyl-CoA hydratase / long-chain 3-hydroxyacyl-CoA dehydrogenase: Hadha.
19. (S)-3-Hydroxydodecanoyl-CoA <=> 2-trans-Dodecenoyl-CoA. (S)-3-Hydroxydodecanoyl-CoA <=> 2-trans-Dodecenoyl-CoA + H2O (R04170, EC 4.2.1.17). Catalysed by enoyl-CoA hydratase: Echs1; enoyl-CoA hydratase / long-chain 3-hydroxyacyl-CoA dehydrogenase: Hadha.
20. 2-trans-Dodecenoyl-CoA => Lauroyl-CoA. Lauroyl-CoA + NADP+ <=> 2-trans-Dodecenoyl-CoA + NADPH + H+ (R03856, EC 1.3.1.38). Catalysed by mitochondrial enoyl-[acyl-carrier protein] reductase / trans-2-enoyl-CoA reductase: Mecr.
21. Lauroyl-CoA + Acetyl-CoA => 3-Oxotetradecanoyl-CoA. Lauroyl-CoA + Acetyl-CoA <=> CoA + 3-Oxotetradecanoyl-CoA (R03858, EC 2.3.1.16). Catalysed by acetyl-CoA acyltransferase 2: Acaa2; acetyl-CoA acyltransferase: Hadhb.
22. 3-Oxotetradecanoyl-CoA <=> (S)-3-Hydroxytetradecanoyl-CoA. (S)-3-Hydroxytetradecanoyl-CoA + NAD+ <=> 3-Oxotetradecanoyl-CoA + NADH (R04739, EC 1.1.1.211, 1.1.1.35). Catalysed by 3-hydroxyacyl-CoA dehydrogenase: Hadh; enoyl-CoA hydratase / long-chain 3-hydroxyacyl-CoA dehydrogenase: Hadha.
23. (S)-3-Hydroxytetradecanoyl-CoA <=> trans-Tetradec-2-enoyl-CoA. (S)-3-Hydroxytetradecanoyl-CoA <=> trans-Tetradec-2-enoyl-CoA + H2O (R04740, EC 4.2.1.17). Catalysed by enoyl-CoA hydratase: Echs1; enoyl-CoA hydratase / long-chain 3-hydroxyacyl-CoA dehydrogenase: Hadha.
24. trans-Tetradec-2-enoyl-CoA => Tetradecanoyl-CoA. Tetradecanoyl-CoA + NADP+ <=> trans-Tetradec-2-enoyl-CoA + NADPH + H+ (R03989, EC 1.3.1.38). Catalysed by mitochondrial enoyl-[acyl-carrier protein] reductase / trans-2-enoyl-CoA reductase: Mecr.
25. Tetradecanoyl-CoA + Acetyl-CoA => 3-Oxopalmitoyl-CoA. Tetradecanoyl-CoA + Acetyl-CoA <=> CoA + 3-Oxopalmitoyl-CoA (R03991, EC 2.3.1.16). Catalysed by acetyl-CoA acyltransferase 2: Acaa2; acetyl-CoA acyltransferase: Hadhb.
26. 3-Oxopalmitoyl-CoA <=> (S)-3-Hydroxyhexadecanoyl-CoA. (S)-3-Hydroxyhexadecanoyl-CoA + NAD+ <=> 3-Oxopalmitoyl-CoA + NADH + H+ (R04737, EC 1.1.1.211, 1.1.1.35). Catalysed by 3-hydroxyacyl-CoA dehydrogenase: Hadh; enoyl-CoA hydratase / long-chain 3-hydroxyacyl-CoA dehydrogenase: Hadha.
27. (S)-3-Hydroxyhexadecanoyl-CoA <=> trans-Hexadec-2-enoyl-CoA. (S)-3-Hydroxyhexadecanoyl-CoA <=> trans-Hexadec-2-enoyl-CoA + H2O (R04738, EC 4.2.1.17). Catalysed by enoyl-CoA hydratase: Echs1; enoyl-CoA hydratase / long-chain 3-hydroxyacyl-CoA dehydrogenase: Hadha.
28. trans-Hexadec-2-enoyl-CoA => Palmitoyl-CoA. Palmitoyl-CoA + NADP+ <=> trans-Hexadec-2-enoyl-CoA + NADPH + H+ (R01278, EC 1.3.1.38). Catalysed by mitochondrial enoyl-[acyl-carrier protein] reductase / trans-2-enoyl-CoA reductase: Mecr.

Further reactions:
  Palmitoyl-CoA => Hexadecanoic acid. Palmitoyl-CoA + H2O <=> CoA + Hexadecanoic acid (R01274, EC 3.1.2.2, 3.1.2.22). Catalysed by acyl-coenzyme A thioesterase 1/2/4: Acot2 (171210), Acot3 (171281), Acot4 (171282), Acot5 (217698), Acot1 (26897); palmitoyl-protein thioesterase: Ppt1 (19063), Ppt2 (54397); acyl-coenzyme A thioesterase 7: Acot7 (70025).
  Malonyl-CoA + Very-long-chain acyl-CoA => Very-long-chain 3-oxoacyl-CoA. Very-long-chain acyl-CoA + Malonyl-CoA <=> Very-long-chain 3-oxoacyl-CoA + CO2 + CoA (R10825, EC 2.3.1.199). Catalysed by elongation of very long chain fatty acids protein 6: Elovl6 (170439); elongation of very long chain fatty acids protein 2: Elovl2 (54326); elongation of very long chain fatty acids protein 5: Elovl5 (68801); elongation of very long chain fatty acids protein 1: Elovl1 (54325); elongation of very long chain fatty acids protein 3: Elovl3 (12686); elongation of very long chain fatty acids protein 4: Elovl4 (83603); elongation of very long chain fatty acids protein 7: Elovl7 (74559).
  Very-long-chain 3-oxoacyl-CoA => Very-long-chain (3R)-3-hydroxyacyl-CoA. Very-long-chain (3R)-3-hydroxyacyl-CoA + NADP+ <=> Very-long-chain 3-oxoacyl-CoA + NADPH + H+ (R10826, EC 1.1.1.330). Catalysed by 17beta-estradiol 17-dehydrogenase / very-long-chain 3-oxoacyl-CoA reductase: Hsd17b12 (56348).
  Very-long-chain (3R)-3-hydroxyacyl-CoA => Very-long-chain trans-2,3-dehydroacyl-CoA. Very-long-chain (3R)-3-hydroxyacyl-CoA <=> Very-long-chain trans-2,3-dehydroacyl-CoA + H2O (R10827, EC 4.2.1.134). Catalysed by very-long-chain (3R)-3-hydroxyacyl-CoA dehydratase: Hacd1 (30963), Hacd3 (57874), Hacd4 (66775), Hacd2 (70757).
  Very-long-chain trans-2,3-dehydroacyl-CoA => Long-chain acyl-CoA. Very-long-chain acyl-CoA + NADP+ <=> Very-long-chain trans-2,3-dehydroacyl-CoA + NADPH + H+ (R10828, EC 1.3.1.93). Catalysed by very-long-chain enoyl-CoA reductase: Tecr (106529).
  Long-chain acyl-CoA => Long-chain fatty acid. Long-chain acyl-CoA + H2O <=> Long-chain fatty acid + CoA (R09450, EC 3.1.2.2). Catalysed by acyl-coenzyme A thioesterase 1/2/4: Acot2, Acot3, Acot4, Acot5, Acot1; acyl-coenzyme A thioesterase THEM4: Them4 (75778); acyl-coenzyme A thioesterase 7: Acot7; acyl-coenzyme A thioesterase THEM5: Them5 (66198); acyl-coenzyme A thioesterase MBLAC2: Mblac2 (72852).

Name of this pathway: Fatty acid elongation - Mus musculus (house mouse)
KEGG pathway mmu00062
Class: Metabolism > Lipid metabolism

Modules complete in this genome:
  Fatty acid elongation in endoplasmic reticulum (M00415)
  Fatty acid elongation in mitochondria (M00085)
